Thiamine metabolism - Paenibacillus amylolyticus
KEGG pathway pamy00730
Organism: Paenibacillus amylolyticus (Prokaryotes > Bacteria > Bacilli > Paenibacillus)
Projected from a reference pathway through KEGG orthologs, so not all of it need apply to this organism.
Class: Metabolism > Metabolism of cofactors and vitamins

Reactions
- Aminoimidazole ribotide => 4-Amino-2-methyl-5-(phosphooxymethyl)pyrimidine. Aminoimidazole ribotide + S-Adenosyl-L-methionine <=> 4-Amino-2-methyl-5-(phosphooxymethyl)pyrimidine + 5'-Deoxyadenosine + L-Methionine + Formate + CO (R03472, EC 4.1.99.17). Catalysed by phosphomethylpyrimidine synthase: thiC (V6668_03525).
- Thiamin diphosphate => Thiamin triphosphate. Thiamin diphosphate + ADP <=> Thiamin triphosphate + AMP (R11319, EC 2.7.4.3). Catalysed by adenylate kinase: V6668_26715.
